Organism: Salvia bowleyana
Source: MapMan bin assignment (PLAZA 5.0)

O-galactosyltransferase (5):
SalBow2G1947, SalBow5G3404, SalBow7G1872, SalBow8G5109, SalBow8G5228

Subgroup 2 (3):
SalBow4G2433, SalBow4G2551, SalBow8G1568

MapMan bin: Cell wall organisation > cell wall proteins > hydroxyproline-rich glycoprotein activities > arabinogalactan-protein activities > arabinogalactan protein glycosylation
Identifier: 21.4.1.1.5
Parent bin: Cell wall organisation > cell wall proteins > hydroxyproline-rich glycoprotein activities > arabinogalactan-protein activities
Child terms with annotated genes: Cell wall organisation > cell wall proteins > hydroxyproline-rich glycoprotein activities > arabinogalactan-protein activities > arabinogalactan protein glycosylation > hydroxyproline O-galactosyltransferase (GALT) (5); Cell wall organisation > cell wall proteins > hydroxyproline-rich glycoprotein activities > arabinogalactan-protein activities > arabinogalactan protein glycosylation > hydroxyproline-O-galactosyltransferase (HPGT) (3)
